EMBL GEMs Carnobacterium gallinarum DSM 4847 MT44: Murein Recycling
Organism: Carnobacterium gallinarum DSM 4847 MT44
3 reactions.
The model file names no subsystems; reactions are grouped by the subsystem or pathway that their identifiers have in BiGG, VMH, KEGG or MetaCyc, so a group may be only a fragment of its pathway.

reaction | equation | compartment | EC | gene rule | PMID
MDDEP3pp: Murein D,D-endopeptidase (murein5px4p) (periplasm) | H2O + Two disacharide linked murein units, pentapeptide crosslinked tetrapeptide (A2pm->D-ala) (middle of chain) → Two linked disacharide pentapeptide and tetrapeptide murein units (uncrosslinked, middle of chain) | periplasm | - | - | -
MLTGY1pp: Murein lytic transglycosylase (murein4p4p) (periplasm) | Two linked disacharide tetrapeptide murein units (uncrosslinked, middle of chain) → 2 N-Acetyl-D-glucosamine(anhydrous)N-Acetylmuramyl-tetrapeptide | periplasm | - | - | -
AGM4PApp: N-Acetyl-D-glucosamine(anhydrous)N-Acetylmuramyl-tetrapeptide amidase (periplasm) | N-Acetyl-D-glucosamine(anhydrous)N-Acetylmuramyl-tetrapeptide + H2O → L-alanine-D-glutamate-meso-2,6-diaminoheptanedioate-D-alanine + N-Acetyl-D-glucosamine(anhydrous)N-Acetylmuramic acid | periplasm | - | - | -